Pathway: Phenylalanine, tyrosine and tryptophan biosynthesis - Serratia grimesii
KEGG pathway sgri00400
Organism: Serratia grimesii (Prokaryotes > Bacteria > Enterobacteria > Serratia)
Projected from a reference pathway through KEGG orthologs, so not all of it need apply to this organism.
Only part of this genome's gene assignments is listed here.
Class: Metabolism > Amino acid metabolism

## Shikimate pathway, phosphoenolpyruvate + erythrose-4P => chorismate (module M00022, complete in this genome)
1. Phosphoenolpyruvate + D-Erythrose 4-phosphate => 2-Dehydro-3-deoxy-D-arabino-heptonate 7-phosphate. Phosphoenolpyruvate + D-Erythrose 4-phosphate + H2O <=> 2-Dehydro-3-deoxy-D-arabino-heptonate 7-phosphate + Orthophosphate (R01826, EC 2.5.1.54). Catalysed by 3-deoxy-7-phosphoheptulonate synthase: aroF (SGBXF1_00798), aroG_1 (SGBXF1_01226), aroG_2 (SGBXF1_02194).
2. 2-Dehydro-3-deoxy-D-arabino-heptonate 7-phosphate => 3-Dehydroquinate. 2-Dehydro-3-deoxy-D-arabino-heptonate 7-phosphate <=> 3-Dehydroquinate + Orthophosphate (R03083, EC 4.2.3.4). Catalysed by 3-dehydroquinate synthase: aroB (SGBXF1_04544).
3. 3-Dehydroquinate <=> 3-Dehydroshikimate. 3-Dehydroquinate <=> 3-Dehydroshikimate + H2O (R03084, EC 4.2.1.10). Catalysed by 3-dehydroquinate dehydratase II: aroQ (SGBXF1_04362).
4. 3-Dehydroshikimate <=> Shikimate. Reaction R02413.
5. Shikimate => Shikimate 3-phosphate. ATP + Shikimate <=> ADP + Shikimate 3-phosphate (R02412, EC 2.7.1.71). Catalysed by shikimate kinase: aroL (SGBXF1_00945), aroK_2 (SGBXF1_04545).
6. Shikimate 3-phosphate <=> 5-O-(1-Carboxyvinyl)-3-phosphoshikimate. Phosphoenolpyruvate + Shikimate 3-phosphate <=> Orthophosphate + 5-O-(1-Carboxyvinyl)-3-phosphoshikimate (R03460, EC 2.5.1.19). Catalysed by 3-phosphoshikimate 1-carboxyvinyltransferase: aroA (SGBXF1_01672).
7. 5-O-(1-Carboxyvinyl)-3-phosphoshikimate => Chorismate. 5-O-(1-Carboxyvinyl)-3-phosphoshikimate <=> Chorismate + Orthophosphate (R01714, EC 4.2.3.5). Catalysed by chorismate synthase: aroC (SGBXF1_03437).

## Tryptophan biosynthesis, chorismate => tryptophan (module M00023, complete in this genome)
1. Chorismate => Anthranilate. Chorismate + Ammonia <=> Anthranilate + Pyruvate + H2O (R00985, EC 4.1.3.27). Catalysed by anthranilate synthase component I: trpE (SGBXF1_02716); anthranilate synthase component II: trpG (SGBXF1_02717). Alternatively: Chorismate + L-Glutamine <=> Anthranilate + Pyruvate + L-Glutamate (R00986, EC 4.1.3.27). Catalysed by anthranilate synthase component I: trpE; anthranilate synthase component II: trpG.
2. Anthranilate <=> N-(5-Phospho-D-ribosyl)anthranilate. Reaction R01073.
3. N-(5-Phospho-D-ribosyl)anthranilate <=> 1-(2-Carboxyphenylamino)-1-deoxy-D-ribulose 5-phosphate. Reaction R03509.
4. 1-(2-Carboxyphenylamino)-1-deoxy-D-ribulose 5-phosphate <=> Indoleglycerol phosphate. Reaction R03508.
5. Indoleglycerol phosphate <=> L-Tryptophan. L-Serine + Indoleglycerol phosphate <=> L-Tryptophan + D-Glyceraldehyde 3-phosphate + H2O (R02722, EC 4.2.1.20). Catalysed by tryptophan synthase alpha chain: trpA (SGBXF1_02721).

## Phenylalanine biosynthesis, chorismate => phenylpyruvate => phenylalanine (module M00024, complete in this genome)
1. Chorismate <=> Prephenate (R01715, EC 5.4.99.5). Catalysed by chorismate mutase / prephenate dehydratase: pheA (SGBXF1_00800); chorismate mutase / prephenate dehydrogenase: tyrA (SGBXF1_00799).
2. Prephenate => Phenylpyruvate. Prephenate <=> Phenylpyruvate + H2O + CO2 (R01373, EC 4.2.1.51, 4.2.1.91). Catalysed by cyclohexadienyl dehydratase: pheC (SGBXF1_04394); chorismate mutase / prephenate dehydratase: pheA.
3. Phenylpyruvate <=> L-Phenylalanine. L-Phenylalanine + 2-Oxoglutarate <=> Phenylpyruvate + L-Glutamate (R00694, EC 2.6.1.1, 2.6.1.57, 2.6.1.9). Catalysed by aspartate aminotransferase: aspC (SGBXF1_01694); histidinol-phosphate aminotransferase: hisC (SGBXF1_01587); aromatic-amino-acid transaminase: tyrB_1 (SGBXF1_03106), tyrB_2 (SGBXF1_04392).

## Tyrosine biosynthesis, chorismate => HPP => tyrosine (module M00025, complete in this genome)
1. Chorismate <=> Prephenate. Reaction R01715 (pheA, tyrA), as in step 1 of module M00024.
2. Prephenate <=> 3-(4-Hydroxyphenyl)pyruvate. Prephenate + NAD+ <=> 3-(4-Hydroxyphenyl)pyruvate + CO2 + NADH + H+ (R01728, EC 1.3.1.12). Catalysed by chorismate mutase / prephenate dehydrogenase: tyrA.
3. 3-(4-Hydroxyphenyl)pyruvate <=> L-Tyrosine. L-Tyrosine + 2-Oxoglutarate <=> 3-(4-Hydroxyphenyl)pyruvate + L-Glutamate (R00734, EC 2.6.1.1, 2.6.1.57, 2.6.1.9). Catalysed by aspartate aminotransferase: aspC; histidinol-phosphate aminotransferase: hisC; aromatic-amino-acid transaminase: tyrB_1, tyrB_2.

## Further reactions
- Prephenate => L-Arogenate. Oxaloacetate + L-Arogenate <=> L-Aspartate + Prephenate (R01731, EC 2.6.1.57). Catalysed by aromatic-amino-acid transaminase: tyrB_1, tyrB_2.
- L-Arogenate => L-Phenylalanine. L-Arogenate <=> L-Phenylalanine + H2O + CO2 (R00691, EC 4.2.1.51, 4.2.1.91). Catalysed by cyclohexadienyl dehydratase: pheC; chorismate mutase / prephenate dehydratase: pheA.
- Shikimate <=> 3-Dehydroshikimate. Shikimate + PQQ <=> 3-Dehydroshikimate + PQQH2 (R02415, EC 1.1.5.8). Catalysed by quinate dehydrogenase (quinone): quiA (SGBXF1_02437).
- Indoleglycerol phosphate <=> Indole. Indoleglycerol phosphate <=> Indole + D-Glyceraldehyde 3-phosphate (R02340, EC 4.2.1.20). Catalysed by tryptophan synthase alpha chain: trpA.
- Indole => L-Tryptophan. L-Serine + Indole <=> L-Tryptophan + H2O (R00674, EC 4.2.1.20). Catalysed by tryptophan synthase alpha chain: trpA.
- Quinate <=> 3-Dehydroquinate. Quinate + PQQ <=> PQQH2 + 3-Dehydroquinate (R01873, EC 1.1.5.8). Catalysed by quinate dehydrogenase (quinone): quiA.

## Modules complete in this genome
- Shikimate pathway, phosphoenolpyruvate + erythrose-4P => chorismate (M00022)
- Tryptophan biosynthesis, chorismate => tryptophan (M00023)
- Phenylalanine biosynthesis, chorismate => phenylpyruvate => phenylalanine (M00024)
- Tyrosine biosynthesis, chorismate => HPP => tyrosine (M00025)
